# PreQ0 Metabolism (PW486908)

Organism: Pseudoflavonifractor capillosus ATCC 29799
Category: Metabolic
Propagated by homology from PW001893

## Reactions among these elements
1. 6-Carboxy-5,6,7,8-tetrahydropterin + Hydrogen Ion => 7-Deaza-7-carboxyguanine + Ammonium
2. 7-Aminomethyl-7-carbaguanine <=> 7-Aminomethyl-7-deazaguanosine
3. 7-aminomethyl-7-deazaguanosine34 in tRNA + S-Adenosylmethionine => Hydrogen Ion + L-Methionine + Adenine + epoxyqueuosine; enzyme: S-adenosylmethionine:tRNA ribosyltransferase-isomerase

## Proteins
Transporter; DNA-directed RNA polymerase subunit beta'; Argininosuccinate synthase; Histidine kinase; Queuine tRNA-ribosyltransferase; S-adenosylmethionine:tRNA ribosyltransferase-isomerase

## Genes in the diagram
BACCAP_00633, rpoC, argG, BACCAP_03386, tgt, queA

## Compounds and other labels in the diagram
6-Carboxy-5,6,7,8-tetrahydropterin; 7,8-dihydroneopterin 3'-triphosphate; 7-Aminomethyl-7-carbaguanine; 7-Aminomethyl-7-deazaguanosine; 7-aminomethyl-7-deazaguanosine34 in tRNA; 7-Cyano-7-carbaguanine; 7-Deaza-7-carboxyguanine; Acetaldehyde; Adenine; Adenosine diphosphate; Adenosine triphosphate; Ammonium; epoxyqueuosine; Formic acid; Guanine; Guanosine triphosphate; Hydrogen Ion; L-Methionine; NADP; NADPH; Phosphate; Queuine; S-Adenosylmethionine; Triphosphate; tRNA guanine; Water; Zinc (II) ion

## Summary
PreQ0 or 7-cyano-7-carbaguanine is biosynthesized by degrading GTP. GTP first interacts with water through a GTP cyclohydrolase resulting in the release of a formate, a hydrogen ion and a 7,8-dihydroneopterin 3'-triphosphate. The latter compound then interacts with water through a 6-carboxy-5,6,7,8-tetrahydropterin synthase resulting in a acetaldehyde, triphosphate, 2 hydrogen ion and 6-carboxy-5,6,7,8-tetrahydropterin. The latter compound then reacts spontaneously with a hydrogen ion resulting in the release of a ammonium molecule and a 7-carboxy-7-deazaguanine. This compound then interacts with ATP and ammonium through 7-cyano-7-deazaguanine synthase resulting in the release of water, phosphate, ADP, hydrogen ion and a 7-cyano-7-carbaguanine. The degradation of 7-cyano-7-deazaguanine can lead to produce a preQ1 or a queuine by reacting with 3 hydrogen ions and 2 NADPH through a 7-cyano-7-deazaguanine reductase. PreQ1 then interacts with a guanine 34 in tRNA through a tRNA-guanine transglycosylase resulting in a release of a guanine and a 7-aminomethyl-7-deazaguanosine 34 in tRNA. This nucleic acid then interacts with SAM through a S-adenosylmethionine tRNA ribosyltransferase-isomerase resulting in a release of a hydrogen ion, L-methionine, adenine and an epoxyqueuosine